UDP-alpha-D-glucuronate biosynthesis in Gallionella capsiferriformans ES-2

Class: Nucleotide-sugar biosynthesis. Proteins placed by automatic annotation (unreviewed entries).

Sub-pathway: UDP-alpha-D-glucuronate from UDP-alpha-D-glucose
Step 1 of 1: UDP-glucose 6-dehydrogenase (EC 1.1.1.22). Genes: Galf_1166 (D9SF97)
  UDP-alpha-D-glucose + 2 NAD(+) + H2O = UDP-alpha-D-glucuronate + 2 NADH + 3 H(+) [RHEA:23596]
